L-threonine degradation via oxydo-reductase pathway in Planctopirus ephydatiae

Class: Amino-acid degradation. Proteins placed by automatic annotation (unreviewed entries).

Sub-pathway: glycine from L-threonine
Step 1 of 2: L-threonine 3-dehydrogenase (EC 1.1.1.103). Genes: tdh_4 (Spb1_28940, A0A518GQT0)
  L-threonine + NAD(+) = (2S)-2-amino-3-oxobutanoate + NADH + H(+) [RHEA:13161]
Step 2 of 2: glycine C-acetyltransferase (EC 2.3.1.29). Genes: kbl (Spb1_28950, A0A518GQV0)
  glycine + acetyl-CoA = (2S)-2-amino-3-oxobutanoate + CoA [RHEA:20736]
